Plant cellulose biosynthesis in Cunninghamia lanceolata

Class: Glycan metabolism. Proteins placed by automatic annotation (unreviewed entries).

Member: cellulose synthase (UDP-forming) (EC 2.4.1.12). Genes: CesA1 (I6QPH4), CesA2 (I6R590), CesA3 (A0A411JJN2)
  [(1->4)-beta-D-glucosyl](n) + UDP-alpha-D-glucose = [(1->4)-beta-D-glucosyl](n+1) + UDP + H(+) [RHEA:19929]
